L-methionine biosynthesis via salvage pathway in Fasciolopsis buskii

Class: Amino-acid biosynthesis. Proteins placed by automatic annotation (unreviewed entries).

Other members. Genes: FBUS_05357 (A0A8E0SAR5)
